Organism: Neptunomonas concharum. Proteins placed by automatic annotation (unreviewed entries).

Sub-pathway: UDP from UMP (UMPK route)
Step 1 of 1: UMP kinase (EC 2.7.4.22). Genes: pyrH (F0U83_02770, A0A5P1R8U1)
  UMP + ATP = UDP + ADP [RHEA:24400]

Sub-pathway: CTP from UDP
Step 2 of 2: CTP synthase (glutamine hydrolyzing) (EC 6.3.4.2). Genes: pyrG (F0U83_02845, A0A5P1R8V0)
  UTP + L-glutamine + ATP + H2O = CTP + L-glutamate + ADP + phosphate + 2 H(+) [RHEA:26426]
  UTP + NH4(+) + ATP = CTP + ADP + phosphate + 2 H(+) [RHEA:16597]
  L-glutamine + H2O = L-glutamate + NH4(+) [RHEA:15889]

Pathway: CTP biosynthesis via de novo pathway (pyrimidine metabolism) in Neptunomonas concharum.
